Organism: Populus trichocarpa. PlantSEED functional roles with their genes and reactions; genes were assigned by protein similarity to curated Arabidopsis enzymes.

Hexokinase (EC 2.7.1.1)
  genes: Potri.001G254800, Potri.009G050000, Potri.018G088300
  ATP + beta-D-Glucose <=> ADP + H+ + beta-D-Glucose 6-phosphate
  ATP + MANNOSE <=> ADP + H+ + D-mannose-6-phosphate
  ATP + alpha-D-Galactose <=> ADP + H+ + D-Galactose 1-phosphate
  ATP + alpha-D-Glucose <=> ADP + H+ + alpha-D-Glucose 6-phosphate
  ATP + beta-D-Fructose <=> ADP + H+ + beta-D-Fructose 6-phosphate
Mannose-6-phosphate isomerase (EC 5.3.1.8)
  genes: Potri.004G099100, Potri.017G115500
  D-mannose-6-phosphate <=> beta-D-Fructose 6-phosphate

PlantSEED subsystem: D-mannitol and D-mannose degradation.
Class: Carbohydrates
MetaCyc pathways covered: D-mannose degradation; mannitol degradation II